# Tyrosine metabolism - Bacillus albus
KEGG pathway balu00350
Organism: Bacillus albus (Prokaryotes > Bacteria > Bacilli > Bacillus)
Derived from the reference map by orthology, which does not show that the pathway is active here.
Class: Metabolism > Amino acid metabolism

Tyrosine degradation, tyrosine => homogentisate (module M00044, partly present)
1) L-Tyrosine => 3-(4-Hydroxyphenyl)pyruvate. L-Tyrosine + 2-Oxoglutarate <=> 3-(4-Hydroxyphenyl)pyruvate + L-Glutamate (R00734, EC 2.6.1.1, 2.6.1.9). Catalysed by aspartate aminotransferase: aspB (QRY64_10140); histidinol-phosphate aminotransferase: hisC (QRY64_10005), hisC (QRY64_16850). Alternatively: L-Tyrosine + H2O + Oxygen <=> 3-(4-Hydroxyphenyl)pyruvate + Ammonia + Hydrogen peroxide (R00729, EC 1.4.3.2). Catalysed by L-amino-acid oxidase: QRY64_11750, QRY64_12210.
2) 3-(4-Hydroxyphenyl)pyruvate => Homogentisate. 3-(4-Hydroxyphenyl)pyruvate + Oxygen <=> Homogentisate + CO2 (R02521, EC 1.13.11.27). Catalysed by 4-hydroxyphenylpyruvate dioxygenase: hppD (QRY64_03620).
3) Homogentisate => 4-Maleylacetoacetate. Homogentisate + Oxygen <=> 4-Maleylacetoacetate (R02519, EC 1.13.11.5). Catalysed by homogentisate 1,2-dioxygenase: QRY64_03630.
4) 4-Maleylacetoacetate => 4-Fumarylacetoacetate. Reaction R03181. No gene is listed for this step.
5) 4-Fumarylacetoacetate => Acetoacetate + Fumarate. Reaction R01364. No gene is listed for this step.

Further reactions
- Tyramine => 4-Hydroxyphenylacetaldehyde. Tyramine + H2O + Oxygen <=> 4-Hydroxyphenylacetaldehyde + Ammonia + Hydrogen peroxide (R02382, EC 1.4.3.4). Catalysed by monoamine oxidase: QRY64_11750, QRY64_12210.
- Succinate semialdehyde => Succinate. Succinate semialdehyde + NAD+ + H2O <=> Succinate + NADH + H+ (R00713, EC 1.2.1.16). Catalysed by succinate-semialdehyde dehydrogenase / glutarate-semialdehyde dehydrogenase: QRY64_01360, gabD (QRY64_04200).
- Succinate semialdehyde => Succinate. Succinate semialdehyde + NADP+ + H2O <=> Succinate + NADPH + H+ (R00714, EC 1.2.1.16, 1.2.1.79). Catalysed by succinate-semialdehyde dehydrogenase / glutarate-semialdehyde dehydrogenase: QRY64_01360, gabD.
- Dopamine => 3,4-Dihydroxyphenylacetaldehyde. Dopamine + H2O + Oxygen <=> 3,4-Dihydroxyphenylacetaldehyde + Ammonia + Hydrogen peroxide (R04300, EC 1.4.3.4). Catalysed by monoamine oxidase: QRY64_11750, QRY64_12210.
- 3-Methoxytyramine => 3-Methoxy-4-hydroxyphenylacetaldehyde. 3-Methoxytyramine + H2O + Oxygen <=> 3-Methoxy-4-hydroxyphenylacetaldehyde + Hydrogen peroxide + Ammonia (R04890, EC 1.4.3.4). Catalysed by monoamine oxidase: QRY64_11750, QRY64_12210.
- L-Noradrenaline => 3,4-Dihydroxymandelaldehyde. L-Noradrenaline + H2O + Oxygen <=> 3,4-Dihydroxymandelaldehyde + Ammonia + Hydrogen peroxide (R02532, EC 1.4.3.4). Catalysed by monoamine oxidase: QRY64_11750, QRY64_12210.
- L-Normetanephrine => 3-Methoxy-4-hydroxyphenylglycolaldehyde. L-Normetanephrine + H2O + Oxygen <=> 3-Methoxy-4-hydroxyphenylglycolaldehyde + Ammonia + Hydrogen peroxide (R04893, EC 1.4.3.4). Catalysed by monoamine oxidase: QRY64_11750, QRY64_12210.
- L-Adrenaline => 3,4-Dihydroxymandelaldehyde. L-Adrenaline + H2O + Oxygen <=> 3,4-Dihydroxymandelaldehyde + Methylamine + Hydrogen peroxide (R02919, EC 1.4.3.4). Catalysed by monoamine oxidase: QRY64_11750, QRY64_12210.
- L-Metanephrine => 3-Methoxy-4-hydroxyphenylglycolaldehyde. L-Metanephrine + H2O + Oxygen <=> 3-Methoxy-4-hydroxyphenylglycolaldehyde + Hydrogen peroxide + Methylamine (R04894, EC 1.4.3.4). Catalysed by monoamine oxidase: QRY64_11750, QRY64_12210.
- 3,4-Dihydroxyphenylethyleneglycol <=> 3,4-Dihydroxymandelaldehyde. 3,4-Dihydroxyphenylethyleneglycol + NAD+ <=> 3,4-Dihydroxymandelaldehyde + NADH + H+ (R04880, EC 1.1.1.1). Catalysed by S-(hydroxymethyl)glutathione dehydrogenase / alcohol dehydrogenase: QRY64_17735; acetaldehyde dehydrogenase / alcohol dehydrogenase: adhE (QRY64_24750); alcohol dehydrogenase, propanol-preferring: adhP (QRY64_13620).
